Pathway: Cadherin signaling - Delphinus delphis (saddleback dolphin)
KEGG pathway ddp04519
Organism: Delphinus delphis (saddleback dolphin) (Eukaryotes > Animals > Mammals > Artiodactyla)
Genes are placed on KEGG's reference pathway by orthology. The organism may not use every step.

Interactions and regulation (reference wiring, genes placed by orthology):
The complex of WASF1 + ABI2 + BRK1 + NCKAP1/NCKAP1L + CYFIP2/CYFIP1 activates ARPC5L group (ARPC5L, ARPC5, ARPC4, ARPC3, ARPC1B, ARPC1A, ACTR3, ACTR3B, ACTR2, ARPC2).
ARPC5L group activates ACTG1/ACTB/132439203 [ACTB_G1].
WNT16 group (WNT16, WNT4, WNT1, WNT2, WNT2B, WNT5A, WNT5B, WNT6, WNT7A, WNT7B, WNT10A, WNT10B, WNT11, WNT9B, WNT9A) activates the complex of LRP5/LRP6 + FZD10 group (FZD10, FZD9, FZD2, FZD8, FZD5, FZD3, FZD7, FZD1, FZD4, FZD6).
The complex of LRP5/LRP6 + FZD10 group activates DVL2/DVL3/DVL1.
DVL2/DVL3/DVL1 inhibits the complex of GSK3B + AXIN1/AXIN2 + APC2/APC.
CDH2 group (CDH2, CDH3, CDH4, CDH5, CDH11, CDH12, CDH13, CDH15, CDH16, CDH17, CDH26, CDH23, CDH1) dissociates from CTNND1/CTNND2 and CTNNB1.
CTNND1/CTNND2 activates VAV1/VAV2/VAV3.
CTNND1/CTNND2 inhibits RHOA.
VAV1/VAV2/VAV3 activates CDC42 and RAC1/RAC2/RAC3.
RHOA activates ROCK1/ROCK2.
ROCK1/ROCK2 indirectly activates CHUK/IKBKB/IKBKG.
CHUK/IKBKB/IKBKG phosphorylates NFKBIA.
NFKBIA dissociates from the complex of NFKB1 + RELA.
CTNNB1 indirectly activates CTNNB1.
CTNNB1 dissociates from CTNNA1/CTNNA2/CTNNA3.
CTNNB1 activates the complex of LEF1/TCF7/TCF7L2 + EP300/CREBBP.
CTNNA1/CTNNA2/CTNNA3 inhibits CHUK/IKBKB/IKBKG.
GSK3B inhibits CTNNB1 by phosphorylation.
PCDHAC1 group (PCDHAC1, PCDHAC2, 132421613 [PCDHA], 132423210 [PCDHA], 132423211 [PCDHA], 138414011 [PCDHA]) inhibits PTK2B and PTK2.
PTK2B inhibits RAC1/RAC2/RAC3.
PTK2B inhibits GSK3B by phosphorylation.
RAC1/RAC2/RAC3 activates WASF1.
AXIN1/AXIN2 activates the complex of GSK3B + APC2/APC + CSNK1A1.
PPP1R1B inhibits PPP1CA/PPP1CB/PPP1CC.
CDH2 group binds CTNNB1, JUP and CTNND1/CTNND2.
CDH2 group activates EGFR/ERBB2, FGFR1, MET, FLT4/KDR, IGF1R and PDGFRA/PDGFRB.
CTNND1/CTNND2 activates ARHGAP35.
ARHGAP35 inhibits RHOA.
JUP binds CTNNA1/CTNNA2/CTNNA3.
CTNNA1/CTNNA2/CTNNA3 binds WTIP/AJUBA/LIMD1, ACTG1/ACTB/132439203 [ACTB_G1] and FMN1 group (FMN1, AFDN, VCL, ACTN4, ACTN1).
CTNNA1/CTNNA2/CTNNA3 activates the complex of WWC1 + NF2.
WTIP/AJUBA/LIMD1 indirectly activates the complex of TEAD2 group (TEAD2, TEAD1, TEAD3, TEAD4) + YAP1/WWTR1.
WTIP/AJUBA/LIMD1 inhibits the complex of LATS2/LATS1 + MOB1B/MOB1A.
The complex of LATS2/LATS1 + MOB1B/MOB1A inhibits the complex of TEAD2 group + YAP1/WWTR1 by phosphorylation.
FMN1 group binds ACTG1/ACTB/132439203 [ACTB_G1].
CTNNB1 binds CTNNA1/CTNNA2/CTNNA3.
WWC1 activates the complex of LATS2/LATS1 + MOB1B/MOB1A.
NF2 activates SAV1.
SAV1 activates LATS2/LATS1 by phosphorylation.
PCDH9 group (PCDH9, PCDH20, PCDH11X, PCDH1, PCDH7) inhibits PPP1CA/PPP1CB/PPP1CC and CTNNB1.
PCDH17 group (PCDH17, PCDH8, PCDH19, PCDH12, PCDH10, PCDH18, 132413780 [PCDH12_17_18]) indirectly activates the complex of GSK3B + APC2/APC + CSNK1A1.
PCDH17 group activates TAOK1/TAOK3/TAOK2.
PCDH17 group binds CDH2/CDH11.
TAOK1/TAOK3/TAOK2 activates MAP2K3 by phosphorylation.
MAP2K3 activates MAPK13 group (MAPK13, MAPK14, MAPK12, MAPK11) by phosphorylation.
MAPK13 group activates the complex of CDH2 + PCDH17 group + TAOK1/TAOK3/TAOK2.
EGFR/ERBB2 indirectly activates RRAS2 group (RRAS2, MRAS, HRAS, KRAS, NRAS, RRAS, 132422776 [HRAS]).
RRAS2 group activates RAF1.
RAF1 activates MAP2K1/MAP2K2 by phosphorylation.
MAP2K1/MAP2K2 activates MAPK1/MAPK3 by phosphorylation.
PCDH17 group binds CDH2 and the complex of WASF1 + ABI2 + BRK1 + NCKAP1/NCKAP1L + CYFIP2/CYFIP1.
The complex of WASF1 + ABI2 + BRK1 + NCKAP1/NCKAP1L + CYFIP2/CYFIP1 activates ARPC5L group.
ACTG1/ACTB/132439203 [ACTB_G1] indirectly activates CDH2 and GABRA3 group (GABRA3, GABRA5, GABRA6, GABRA1, GABRA4, GABRA2, GABRB3, GABRB2, GABRB1, GABRD, GABRE, GABRG3, GABRG2, GABRG1, GABRP, GABRQ, 132419285 [GABRR], 132419386 [GABRG]).
PCDH17 group binds GABRA3 group.
DSG1 binds ERBIN.
ERBIN inhibits SHOC2.
SHOC2 activates RRAS2 group.
PKP2 indirectly activates YAP1/WWTR1.
PCDH15 binds CDH23.
CDH23 binds USH1C/USH1G.
USH1C/USH1G binds MYO1D group (MYO1D, MYO1C, MYO1E, MYO1F, MYO1B, MYO1G, MYO1A, MYO1H, MYO7A).
CDH23 binds PCDH15.
PCDH15 binds the complex of LHFPL6 group (LHFPL6, LHFPL1, LHFPL2, LHFPL3, LHFPL5, LHFPL4) + TMIE + TMC8 group (TMC8, TMC6, TMC4, TMC3, TMC1, TMC2, TMC5, TMC7) + CIB2.
WNT16 group activates the complex of LRP5/LRP6 + FZD10 group.
The complex of LRP5/LRP6 + FZD10 group indirectly activates CTNNB1.
CTNNB1 activates the complex of LEF1/TCF7/TCF7L2 + EP300/CREBBP.
The complex of DSG1/DSG2/132436212 [DSG3] + 132435743 [DSC1]/132436208 [DSC2]/132436206 [DSC3] binds the complex of PKP3/PKP2 + DSP + JUP.
The complex of DSG1/DSG2/132436212 [DSG3] + 132435743 [DSC1]/132436208 [DSC2]/132436206 [DSC3] indirectly activates GJA1 and SCN3B group (SCN3B, SCN1B, SCN2B, SCN4B, SCN5A).
The complex of PKP3/PKP2 + DSP + JUP binds DES group (DES, VIM, 132414514 [KRT1], 132414727 [KRT1], 132415297 [KRT1], 132415298 [KRT1]).
JUP inhibits CTNNB1.
DCHS2/DCHS1 binds FAT4.
FAT4 binds AMOTL2/AMOTL1, the complex of MPDZ + PALS1 and ATN1/RERE.
CELSR3/CELSR2/CELSR1 binds the complex of CELSR3/CELSR2/CELSR1 + VANGL2/VANGL1.
FAT1/FAT2/FAT3 binds ATN1/RERE, ABI2 group (ABI2, NCKAP1, NCKAP1L, CYFIP2, CYFIP1, BRK1, WASF1) and ENAH/VASP.
VANGL2/VANGL1 activates PRICKLE3 group (PRICKLE3, PRICKLE2, PRICKLE4, PRICKLE1).
WNT5A/WNT5B/WNT11 activates the complex of CELSR3/CELSR2/CELSR1 + FZD10 group.
The complex of CELSR3/CELSR2/CELSR1 + FZD10 group activates the complex of DVL2/DVL3/DVL1 + ANKRD6.
The complex of DVL2/DVL3/DVL1 + ANKRD6 activates DAAM1/DAAM2.
The complex of DVL2/DVL3/DVL1 + ANKRD6 indirectly activates RAC1/RAC2/RAC3.
DAAM1/DAAM2 dissociates from RHOA.
RHOA indirectly activates MAPK9/MAPK8.
RAC1/RAC2/RAC3 indirectly activates MAPK9/MAPK8.

Genes:
WNT2 (132430712): wingless-type MMTV integration site family, member 2 [K00182]
WNT2B (132435237): wingless-type MMTV integration site family, member 2 [K00182]
WNT4 (132414199): wingless-type MMTV integration site family, member 4 [K00408]
WNT5A (132432392): wingless-type MMTV integration site family, member 5 [K00444]
WNT5B (132434370): wingless-type MMTV integration site family, member 5 [K00444]
WNT6 (132428005): wingless-type MMTV integration site family, member 6 [K00445]
WNT7A (132431750): wingless-type MMTV integration site family, member 7 [K00572]
WNT7B (132433376): wingless-type MMTV integration site family, member 7 [K00572]
WNT9B (132414948): wingless-type MMTV integration site family, member 9 [K01064]
WNT9A (132421905): wingless-type MMTV integration site family, member 9 [K01064]
WNT10A (132428004): wingless-type MMTV integration site family, member 10 [K01357]
WNT10B (132434516): wingless-type MMTV integration site family, member 10 [K01357]
WNT11 (132429058): wingless-type MMTV integration site family, member 11 [K01384]
WNT16 (132430720): wingless-type MMTV integration site family, member 16 [K01558]
APC2 (132422560): (RefSeq) adenomatous polyposis coli protein 2 isoform X1 [K02085]
APC (132423367): (RefSeq) adenomatous polyposis coli protein isoform X1 [K02085]
CTNNB1 (132432205): catenin beta 1 [K02105]
AXIN1 (132437851): axin 1 [K02157]
FZD2 (132415337): frizzled 2 [K02235]
FZD3 (132427581): frizzled 3 [K02329]
DVL2 (132414420): segment polarity protein dishevelled [K02353]
DVL3 (132424883): segment polarity protein dishevelled [K02353]
DVL1 (132426075): segment polarity protein dishevelled [K02353]
FZD4 (132429617): frizzled 4 [K02354]
FZD8 (132421088): frizzled 5/8 [K02375]
FZD5 (132428405): frizzled 5/8 [K02375]
FZD6 (132413199): frizzled 6 [K02376]
FZD7 (132428434): frizzled 1/7 [K02432]
FZD1 (132431052): frizzled 1/7 [K02432]
NFKB1 (132425770): nuclear factor NF-kappa-B p105 subunit [K02580]
TCF7 (132423285): transcription factor 7 [K02620]
132422776: GTPase HRas [K02833]
HRAS (132430204): GTPase HRas [K02833]
FZD10 (132436440): frizzled 9/10 [K02842]
FZD9 (132438855): frizzled 9/10 [K02842]
LRP5 (132430143): low density lipoprotein receptor-related protein 5/6 [K03068]
LRP6 (132433503): low density lipoprotein receptor-related protein 5/6 [K03068]
GSK3B (132424716): (RefSeq) glycogen synthase kinase-3 beta isoform X1 [K03083; EC 2.7.11.26]
WNT1 (132434517): wingless-type MMTV integration site family, member 1 [K03209]
EGFR (132430855): (RefSeq) epidermal growth factor receptor isoform X1 [K04361; EC 2.7.10.1]
FGFR1 (132417589): (RefSeq) fibroblast growth factor receptor 1 isoform X1 [K04362; EC 2.7.10.1]
PDGFRA (132425971): (RefSeq) platelet-derived growth factor receptor alpha [K04363; EC 2.7.10.1]
RAF1 (132432526): (RefSeq) RAF proto-oncogene serine/threonine-protein kinase [K04366; EC 2.7.11.1]
MAP2K1 (132420885): (RefSeq) dual specificity mitogen-activated protein kinase kinase 1 [K04368; EC 2.7.12.2]
MAP2K2 (132422634): (RefSeq) dual specificity mitogen-activated protein kinase kinase 2 [K04369; EC 2.7.12.2]
MAPK1 (132436061): (RefSeq) mitogen-activated protein kinase 1 isoform X1 [K04371; EC 2.7.11.24]
MAPK3 (132438124): (RefSeq) mitogen-activated protein kinase 3 [K04371; EC 2.7.11.24]
AXIN2 (132414108): (RefSeq) axin-2 [K04385]
RAC1 (132438343): Ras-related C3 botulinum toxin substrate 1 [K04392]
CDC42 (132428201): (RefSeq) cell division control protein 42 homolog isoform X1 [K04393]
TAOK1 (132414472): (RefSeq) serine/threonine-protein kinase TAO1 isoform X1 [K04429; EC 2.7.11.1]
TAOK3 (132435890): (RefSeq) serine/threonine-protein kinase TAO3 [K04429; EC 2.7.11.1]
TAOK2 (132438131): (RefSeq) serine/threonine-protein kinase TAO2 isoform X1 [K04429; EC 2.7.11.1]
MAP2K3 (132415388): (RefSeq) dual specificity mitogen-activated protein kinase kinase 3 [K04432; EC 2.7.12.2]
MAPK9 (132423002): (RefSeq) mitogen-activated protein kinase 9 isoform X1 [K04440; EC 2.7.11.24]
MAPK8 (132439873): (RefSeq) mitogen-activated protein kinase 8 isoform X1 [K04440; EC 2.7.11.24]
MAPK13 (132432049): (RefSeq) mitogen-activated protein kinase 13 isoform X1 [K04441; EC 2.7.11.24]
MAPK14 (132432051): (RefSeq) mitogen-activated protein kinase 14 isoform X1 [K04441; EC 2.7.11.24]
MAPK12 (132434173): (RefSeq) mitogen-activated protein kinase 12 isoform X1 [K04441; EC 2.7.11.24]
MAPK11 (132434174): (RefSeq) mitogen-activated protein kinase 11 isoform X1 [K04441; EC 2.7.11.24]
CHUK (132439705): (RefSeq) inhibitor of nuclear factor kappa-B kinase subunit alpha isoform X1 [K04467; EC 2.7.11.10]
TCF7L2 (132439596): transcription factor 7-like 2 [K04491]
LEF1 (132425554): lymphoid enhancer-binding factor 1 [K04492]
EP300 (132434106): (RefSeq) histone acetyltransferase p300 [K04498; EC 2.3.1.48]
CREBBP (132437967): (RefSeq) CREB-binding protein isoform X1 [K04498; EC 2.3.1.48]
PSEN1 (132420148): presenilin 1 [K04505; EC 3.4.23.-]
VANGL2 (132423256): vang-like [K04510]
VANGL1 (132435614): vang-like [K04510]
PRICKLE3 (132417853): prickle [K04511]
PRICKLE2 (132431725): prickle [K04511]
PRICKLE4 (132432012): prickle [K04511]
PRICKLE1 (132433608): prickle [K04511]
DAAM1 (132420236): dishevelled associated activator of morphogenesis [K04512]
DAAM2 (132432021): dishevelled associated activator of morphogenesis [K04512]
RHOA (132432289): Ras homolog gene family, member A [K04513]
ROCK1 (132436174): (RefSeq) rho-associated protein kinase 1 isoform X1 [K04514; EC 2.7.11.39]
PSEN2 (132414610): presenilin 2 [K04522; EC 3.4.23.-]
CELSR1 (132434157): cadherin EGF LAG seven-pass G-type receptor 1 [K04600]
CELSR2 (132434903): cadherin EGF LAG seven-pass G-type receptor 2 [K04601]
CELSR3 (132432267): cadherin EGF LAG seven-pass G-type receptor 3 [K04602]
NFKBIA (132420335): NF-kappa-B inhibitor alpha [K04734]
RELA (132430078): transcription factor p65 [K04735]
SCN5A (132431643): voltage-gated sodium channel type V alpha [K04838]
SCN1B (132416184): voltage-gated sodium channel type I beta [K04845]
SCN2B (132428950): voltage-gated sodium channel type II beta [K04846]
SCN3B (132429446): voltage-gated sodium channel type III beta [K04847]
SCN4B (132428951): voltage-gated sodium channel type IV beta [K04848]
ERBB2 (132414458): (RefSeq) receptor tyrosine-protein kinase erbB-2 [K05083; EC 2.7.10.1]
IGF1R (132420760): (RefSeq) insulin-like growth factor 1 receptor [K05087; EC 2.7.10.1]
PDGFRB (132423151): (RefSeq) platelet-derived growth factor receptor beta isoform X1 [K05089; EC 2.7.10.1]
FLT4 (132421914): (RefSeq) vascular endothelial growth factor receptor 3 isoform X1 [K05097; EC 2.7.10.1]
KDR (132425967): (RefSeq) vascular endothelial growth factor receptor 2 isoform X1 [K05098; EC 2.7.10.1]
MET (132431157): (RefSeq) hepatocyte growth factor receptor isoform X1 [K05099; EC 2.7.10.1]
RYK (132425005): (RefSeq) tyrosine-protein kinase RYK isoform X1 [K05128; EC 2.7.10.1]
GABRA3 (132418584): gamma-aminobutyric acid receptor subunit alpha [K05175]
GABRA5 (132420774): gamma-aminobutyric acid receptor subunit alpha [K05175]
GABRA6 (132421970): gamma-aminobutyric acid receptor subunit alpha [K05175]
GABRA1 (132423091): gamma-aminobutyric acid receptor subunit alpha [K05175]
GABRA4 (132425996): gamma-aminobutyric acid receptor subunit alpha [K05175]
GABRA2 (132425998): gamma-aminobutyric acid receptor subunit alpha [K05175]
GABRB3 (132420775): gamma-aminobutyric acid receptor subunit beta [K05181]
GABRB2 (132421971): gamma-aminobutyric acid receptor subunit beta [K05181]
GABRB1 (132425995): gamma-aminobutyric acid receptor subunit beta [K05181]
GABRD (132434352): gamma-aminobutyric acid receptor subunit delta [K05184]
GABRE (132418338): gamma-aminobutyric acid receptor subunit epsilon [K05185]
132419386: gamma-aminobutyric acid receptor subunit gamma [K05186]
GABRG3 (132420772): gamma-aminobutyric acid receptor subunit gamma [K05186]
GABRG2 (132423089): gamma-aminobutyric acid receptor subunit gamma [K05186]
GABRG1 (132425465): gamma-aminobutyric acid receptor subunit gamma [K05186]
GABRP (132421952): gamma-aminobutyric acid receptor subunit pi [K05189]
132419285: gamma-aminobutyric acid receptor subunit rho-2 [K05190]
GABRQ (132418453): gamma-aminobutyric acid receptor subunit theta [K05192]
ATN1 (132433463): atrophin-1 (dentatorubral-pallidoluysian atrophy protein) [K05626]
RERE (132426811): arginine-glutamic acid dipeptide repeats protein [K05628]
CDH1 (132416573): (RefSeq) cadherin-1 [K05689]
CTNND1 (132429943): catenin (cadherin-associated protein), delta 1 [K05690]
CTNNA1 (132423248): catenin alpha [K05691]
CTNNA2 (132435288): catenin alpha [K05691]
CTNNA3 (132439993): catenin alpha [K05691]
ACTG1 (132414321): (RefSeq) actin, cytoplasmic 2 [K05692]
ACTB (132438365): (RefSeq) actin, cytoplasmic 1 [K05692]
132439203: actin, cytoplasmic 1-like [K05692]
ACTN4 (132416529): actinin alpha 1/4 [K05699]
ACTN1 (132420174): actinin alpha 1/4 [K05699]
VCL (132439915): vinculin [K05700]
AFDN (132436785): afadin [K05702]
PTK2 (132413296): (RefSeq) focal adhesion kinase 1 isoform X1 [K05725; EC 2.7.10.2]
VAV1 (132422700): guanine nucleotide exchange factor VAV [K05730]
VAV2 (132426951): guanine nucleotide exchange factor VAV [K05730]
VAV3 (132434813): guanine nucleotide exchange factor VAV [K05730]
ARHGAP35 (132417170): glucocorticoid receptor DNA-binding factor 1 [K05732]
ENAH (132414751): enabled [K05746]
CYFIP2 (132423102): cytoplasmic FMR1 interacting protein [K05749]
CYFIP1 (132428725): cytoplasmic FMR1 interacting protein [K05749]
NCKAP1 (132428511): NCK-associated protein 1 [K05750]
NCKAP1L (132433747): NCK-associated protein 1 [K05750]
ABI2 (132428423): abl interactor 2 [K05751]
BRK1 (132432506): chromosome 3 open reading frame 10 [K05752]
WASF1 (132436996): WAS protein family, member 1 [K05753]
ARPC5L (132427074): actin related protein 2/3 complex, subunit 5 [K05754]
ARPC5 (132440219): actin related protein 2/3 complex, subunit 5 [K05754]
ARPC4 (132432496): actin related protein 2/3 complex, subunit 4 [K05755]
ARPC3 (132436463): actin related protein 2/3 complex, subunit 3 [K05756]
ARPC1B (132438326): actin related protein 2/3 complex, subunit 1A/1B [K05757]
ARPC1A (132438327): actin related protein 2/3 complex, subunit 1A/1B [K05757]
ARPC2 (132428377): actin related protein 2/3 complex, subunit 2 [K05758]
PTK2B (132427568): (RefSeq) protein-tyrosine kinase 2-beta isoform X1 [K05871; EC 2.7.10.2]
PALS1 (132420186): MAGUK p55 subfamily member 5 [K06091]
MPDZ (132427353): multiple PDZ domain protein [K06095]
AMOTL2 (132425006): angiomotin like [K06104]
AMOTL1 (132429594): angiomotin like [K06104]
PSENEN (132416203): presenilin enhancer 2 [K06170]
NCSTN (132438413): nicastrin [K06171]
APH1B (132420932): gamma-secretase subunit APH-1 [K06172]
APH1A (132436326): gamma-secretase subunit APH-1 [K06172]
PPP1CA (132430125): (RefSeq) serine/threonine-protein phosphatase PP1-alpha catalytic subunit [K06269; EC 3.1.3.16]
PPP1CB (132435018): (RefSeq) serine/threonine-protein phosphatase PP1-beta catalytic subunit [K06269; EC 3.1.3.16]
PPP1CC (132435879): (RefSeq) serine/threonine-protein phosphatase PP1-gamma catalytic subunit isoform X1 [K06269; EC 3.1.3.16]
VASP (132416561): vasodilator-stimulated phosphoprotein [K06274]
CDH5 (132417122): cadherin 5, type 2, VE-cadherin [K06533]
YWHAE (132415291): 14-3-3 protein epsilon [K06630]
MOB1B (132425926): MOB kinase activator 1 [K06685]
MOB1A (132435318): MOB kinase activator 1 [K06685]
ADAM10 (132420957): (RefSeq) disintegrin and metalloproteinase domain-containing protein 10 [K06704; EC 3.4.24.81]
CDH2 (132436204): (RefSeq) cadherin-2 isoform X1 [K06736]
CDH3 (132416465): cadherin 3, type 1, P-cadherin [K06796]
CDH4 (132438963): cadherin 4, type 1, R-cadherin [K06797]
CDH11 (132416752): cadherin 11, type 2, OB-cadherin [K06803]
CDH12 (132423661): cadherin 12, type 2, N-cadherin 2 [K06804]
CDH13 (132415874): (RefSeq) cadherin-13 isoform X1 [K06808]
CDH15 (132415763): cadherin 15, M-cadherin [K06809]
CDH16 (132416055): cadherin 16, KSP-cadherin [K06810]
CDH17 (132440247): cadherin 17, LI cadherin [K06811]
CDH23 (132439948): cadherin 23 [K06813]
IKBKB (132417621): (RefSeq) inhibitor of nuclear factor kappa-B kinase subunit beta isoform X1 [K07209; EC 2.7.11.10]
IKBKG (132418542): inhibitor of nuclear factor kappa-B kinase subunit gamma [K07210]
GJA1 (132436949): gap junction alpha-1 protein [K07372]
DSG1 (132436211): desmoglein 1 [K07596]
DSG2 (132436210): desmoglein 2 [K07597]
132436212: desmoglein 3 [K07598]
132435743: desmocollin 1 [K07600]
132436208: desmocollin 2 [K07601]
132436206: desmocollin 3 [K07602]
132414514: LOW QUALITY PROTEIN: keratin, type I cytoskeletal 24 [K07604]
132414727: keratin, type I cuticular Ha6 [K07604]
132415297: keratin, type I cytoskeletal 19 [K07604]
132415298: keratin, type I cytoskeletal 15 [K07604]
VIM (132421117): vimentin [K07606]
DES (132428347): desmin [K07610]
KRAS (132433553): GTPase KRas [K07827]
NRAS (132435506): GTPase NRas [K07828]
RRAS (132416866): Ras-related protein R-Ras [K07829]
RRAS2 (132429793): Ras-related protein R-Ras2 [K07830]
MRAS (132425018): Ras-related protein M-Ras [K07831]
RAC2 (132434054): Ras-related C3 botulinum toxin substrate 2 [K07860]
RAC3 (132414828): Ras-related C3 botulinum toxin substrate 3 [K07861]
LATS2 (132413554): (RefSeq) serine/threonine-protein kinase LATS2 [K08791; EC 2.7.11.1]
LATS1 (132436853): (RefSeq) serine/threonine-protein kinase LATS1 [K08791; EC 2.7.11.1]
CSNK1A1 (132423159): (RefSeq) casein kinase I isoform X1 [K08957; EC 2.7.11.1]
TEAD2 (132416222): transcriptional enhancer factor [K09448]
TEAD1 (132429784): transcriptional enhancer factor [K09448]
TEAD3 (132432057): transcriptional enhancer factor [K09448]
TEAD4 (132434224): transcriptional enhancer factor [K09448]
JUP (132415295): junction plakoglobin [K10056]
MYO1D (132414723): (RefSeq) unconventional myosin-Id isoform X1 [K10356]
MYO1C (132414793): (RefSeq) unconventional myosin-Ic isoform X1 [K10356]
MYO1E (132420951): (RefSeq) unconventional myosin-Ie [K10356]
MYO1F (132421779): (RefSeq) unconventional myosin-If [K10356]
MYO1B (132428480): (RefSeq) unconventional myosin-Ib isoform X1 [K10356]
MYO1G (132430880): (RefSeq) unconventional myosin-Ig [K10356]
MYO1A (132434590): (RefSeq) unconventional myosin-Ia [K10356]
MYO1H (132435952): (RefSeq) unconventional myosin-Ih [K10356]
MYO7A (132429653): myosin VIIa [K10359]
FMN1 (132419646): formin 1 [K10367]
DSP (132432845): desmoplakin [K10381]
PKP2 (132433592): plakophilin 2 [K12642]
ERBIN (132423533): erbb2-interacting protein [K12796]
PPP1R1B (132414034): protein phosphatase 1 regulatory subunit 1B [K15494]
YWHAZ (132413185): 14-3-3 protein beta/theta/zeta [K16197]
YWHAQ (132435130): 14-3-3 protein beta/theta/zeta [K16197]
YWHAB (132437523): 14-3-3 protein beta/theta/zeta [K16197]
YWHAH (132436026): 14-3-3 protein gamma/eta [K16198]
YWHAG (132438253): 14-3-3 protein gamma/eta [K16198]
132421613: LOW QUALITY PROTEIN: protocadherin alpha-5-like [K16493]
PCDHAC1 (132422057): (RefSeq) LOW QUALITY PROTEIN: protocadherin alpha-C1 [K16493]
132423210: protocadherin alpha-4 isoform X2 [K16493]
132423211: protocadherin alpha-3-like [K16493]
PCDHAC2 (138414010): (RefSeq) protocadherin alpha-C2 [K16493]
138414011: protocadherin alpha-7-like [K16493]
PCDH9 (132413552): protocadherin delta 1 [K16498]
PCDH20 (132413805): protocadherin delta 1 [K16498]
PCDH11X (132418612): protocadherin delta 1 [K16498]
PCDH1 (132423194): protocadherin delta 1 [K16498]
PCDH7 (132426036): protocadherin delta 1 [K16498]
PCDH17 (132413536): protocadherin 12/17/18, delta 2 [K16499]
PCDH8 (132413598): protocadherin 12/17/18, delta 2 [K16499]
132413780: protocadherin 12/17/18, delta 2 [K16499]
PCDH19 (132417954): protocadherin 12/17/18, delta 2 [K16499, K28837]
PCDH12 (132422036): protocadherin 12/17/18, delta 2 [K16499]
PCDH10 (132426165): protocadherin 12/17/18, delta 2 [K16499]
PCDH18 (132426167): protocadherin 12/17/18, delta 2 [K16499]
PCDH15 (132439844): protocadherin-15 [K16500]
FAT1 (132417532): protocadherin Fat 1/3 [K16506]
FAT2 (132423125): protocadherin Fat 1/3 [K16506]
FAT3 (132429032): protocadherin Fat 1/3 [K16506]
DCHS2 (132425340): protocadherin-16/23 [K16507]
DCHS1 (132429742): protocadherin-16/23 [K16507]
FAT4 (132426153): protocadherin Fat 4 [K16669]
WTIP (132415846): (RefSeq) Wilms tumor protein 1-interacting protein isoform X1 [K16682]
AJUBA (132420424): (RefSeq) LIM domain-containing protein ajuba [K16682]
LIMD1 (132432229): (RefSeq) LIM domain-containing protein 1 isoform X1 [K16682]
NF2 (132435990): merlin [K16684]
WWC1 (132423079): protein KIBRA [K16685]
SAV1 (132420287): scaffold protein salvador [K16686]
YAP1 (132429581): transcriptional coactivator YAP1 [K16687]
WWTR1 (132425061): WW domain-containing transcription regulator protein 1 [K16820]
ACTR2 (132434851): actin-related protein 2 [K17260]
ROCK2 (132435116): (RefSeq) rho-associated protein kinase 2 [K17388; EC 2.7.11.39]
ACTR3 (132428682): actin-related protein 3 [K18584]
ACTR3B (132431321): actin-related protein 3 [K18584]
SHOC2 (132439603): leucine-rich repeat protein SHOC2 [K19613]
ANKRD6 (132437057): (RefSeq) ankyrin repeat domain-containing protein 6 [K21435]
USH1C (132429130): harmonin [K21877]
USH1G (132415134): Usher syndrome type-1G protein [K21878]
TMC8 (132414316): transmembrane channel-like protein [K21988]
TMC6 (132414857): transmembrane channel-like protein [K21988]
TMC4 (132416746): transmembrane channel-like protein [K21988]
TMC3 (132419710): transmembrane channel-like protein [K21988]
TMC1 (132427301): transmembrane channel-like protein [K21988]
TMC2 (132437622): transmembrane channel-like protein [K21988]
TMC5 (132438042): transmembrane channel-like protein [K21988]
TMC7 (132438783): transmembrane channel-like protein [K21988]
CDH26 (132438630): cadherin 26 [K22658]
CTNND2 (132423672): catenin delta-2 [K23491]
CIB2 (132419778): calcium and integrin-binding protein 2 [K23837]
LHFPL6 (132413837): LHFPL tetraspan subfamily member protein [K23893]
LHFPL1 (132418412): LHFPL tetraspan subfamily member protein [K23893]
LHFPL2 (132423478): LHFPL tetraspan subfamily member protein [K23893]
LHFPL3 (132430933): LHFPL tetraspan subfamily member protein [K23893]
LHFPL5 (132431560): LHFPL tetraspan subfamily member protein [K23893]
LHFPL4 (132432484): LHFPL tetraspan subfamily member protein [K23893]
TMIE (132431661): transmembrane inner ear expressed protein [K23907]
PKP3 (132430211): plakophilin 3 [K28841]
